L-serine biosynthesis in Acinetobacter gandensis

Class: Amino-acid biosynthesis. Proteins placed by automatic annotation (unreviewed entries).

Sub-pathway: L-serine from 3-phospho-D-glycerate
Step 1 of 3: phosphoglycerate dehydrogenase (EC 1.1.1.95); 2-oxoglutarate reductase (EC 1.1.1.399). Genes: A9J31_02125 (A0A1A7RB08)
  (2R)-3-phosphoglycerate + NAD(+) = 3-phosphooxypyruvate + NADH + H(+) [RHEA:12641]
  (R)-2-hydroxyglutarate + NAD(+) = 2-oxoglutarate + NADH + H(+) [RHEA:49612]
Step 2 of 3: phosphoserine transaminase (EC 2.6.1.52). Genes: serC (A9J31_06345, A0A1A7RA35)
  O-phospho-L-serine + 2-oxoglutarate = 3-phosphooxypyruvate + L-glutamate [RHEA:14329]
  4-(phosphooxy)-L-threonine + 2-oxoglutarate = (R)-3-hydroxy-2-oxo-4-phosphooxybutanoate + L-glutamate [RHEA:16573]
Step 3 of 3: phosphoserine phosphatase (EC 3.1.3.3). Genes: A9J31_01195 (A0A1A7RHQ4)
  O-phospho-L-serine + H2O = L-serine + phosphate [RHEA:21208]
  O-phospho-D-serine + H2O = D-serine + phosphate [RHEA:24873]
